Amino acid metabolism > biosynthesis > aspartate family > aspartate-derived amino acids > methionine > salvage pathway > methylthioadenosine nucleosidase (MTN)
Aquilegia oxysepala, MapMan bin assignment (PLAZA 5.0)

Identifier: 4.1.2.2.6.4.1
Parent bin: Amino acid metabolism > biosynthesis > aspartate family > aspartate-derived amino acids > methionine > salvage pathway

Genes assigned to this bin (3):
- Aqoxy5G01458
- Aqoxy2G00577
- Aqoxy6G02338
